Organism: Cucumis sativus
Source: MapMan bin assignment (MapMan store resource 536)

Genes assigned to this bin (2):
- csav3_1g029710
- csav3_2g002660

MapMan bin: Phytohormone action > brassinosteroid > conjugation and degradation > brassinosteroid hydroxylase (CYP72B)
Identifier: 11.3.3.2
Parent bin: Phytohormone action > brassinosteroid > conjugation and degradation
